CMP-3-deoxy-D-manno-octulosonate biosynthesis in Marinomonas aquiplantarum

Class: Nucleotide-sugar biosynthesis. Proteins placed by automatic annotation (unreviewed entries).

Sub-pathway: CMP-3-deoxy-D-manno-octulosonate from 3-deoxy-D-manno-octulosonate and CTP
Step 1 of 1: 3-deoxy-manno-octulosonate cytidylyltransferase (EC 2.7.7.38). Genes: kdsB (DFP76_102349, A0A366D6N0)
  3-deoxy-alpha-D-manno-oct-2-ulosonate + CTP = CMP-3-deoxy-beta-D-manno-octulosonate + diphosphate [RHEA:23448]
